HSPA8: predicted functional interactions
Reactome functional interaction network. Organism: Homo sapiens.

- HSPA8 has a predicted functional interaction (classifier score) with ACTG1 (0.98), ACTL6A (0.93), ACTN4 (0.93), AGO2 (0.91), AHSA1 (0.96), AIMP1 (0.88), AKAP8L (0.88), AKT1 (0.89), ALDOA (0.89), AMBRA1 (0.88), AMPD2 (0.89), ANXA1 (0.88), ANXA7 (0.88), ARHGAP1 (0.93), ARHGAP24 (0.89), ATP13A2 (0.89), ATP5F1A (0.89), ATP5F1B (0.93), ATXN1 (0.91), ATXN10 (0.90), BAG1 (0.89), BAG2 (0.95), BAG3 (0.95), BAG4 (0.91), BAG5 (0.95), BRAF (0.93), C1QBP (0.89), CAD (0.88), CANX (0.89), CAPZA1 (0.90), CBX3 (0.93), CCT2 (0.94), CCT3 (0.94), CCT4 (0.94), CCT5 (0.95), CCT7 (0.94), CCT8 (0.94), CD2AP (0.89), CDC37 (0.89), CDK2 (0.89), CDK3 (0.89), CDK4 (0.94), CHD4 (0.92), CLASP1 (0.93), CLIC1 (0.88), COPA (0.93), CSNK1D (0.89), CSNK1E (0.89), CSNK2A1 (0.93), CSNK2B (0.89), DAD1 (0.89), DDX17 (0.93), DDX39A (0.94), DDX47 (0.88), DIRAS2 (0.89), DLAT (0.90), DNAJB2 (0.93), DNAJB5 (0.93), DNAJC2 (0.92), DNM1 (0.91), DPYSL2 (0.91), DRG2 (0.89), DUT (0.89), EED (0.91), EEF2 (0.90), ELP3 (0.89), ENO1 (0.93), EPRS1 (0.90), ERG (0.91), FAF2 (0.89), FLNB (0.88), FOXK1 (0.89), FUNDC1 (0.89), GABARAP (0.89), GABARAPL1 (0.89), GABARAPL2 (0.89), GAPDH (0.94), GDI2 (0.90), GNA11 (0.89), GNA13 (0.89), GNA15 (0.89), GNAI2 (0.89), GNAI3 (0.89), GNB1 (0.89), GNB2 (0.89), GPI (0.93), GRPEL1 (0.94), HCFC1 (0.93), HDAC1 (0.95), HDAC10 (0.92), HDAC2 (0.95), HDAC3 (0.91), HIRA (0.89), HMGB1 (0.96), HMGB2 (0.96), HNRNPH3 (0.88), HSP90AB2P (0.93), HSP90AB3P (0.93), HSP90AB4P (0.93), HSPA1A (0.97), HSPA1L (0.97), HSPA2 (0.99), HSPA4 (0.98), HSPA4L (0.97), HSPA5 (0.99), HSPA6 (0.97), HSPA9 (0.98), HSPBP1 (0.92), HSPD1 (0.95), HSPH1 (0.98), HYOU1 (0.92), IQGAP1 (0.88), IRAK1 (0.89), JUN (0.89), KHDRBS1 (0.88), KHSRP (0.88), LMAN1 (0.89), MAP1LC3A (0.89), MAP1LC3B (0.89), MAP2K1 (0.93), MAP2K5 (0.89), MAP3K8 (0.89), MAPK14 (0.90), MAPK6 (0.90), MAPK7 (0.89), METTL14 (0.89), MTA1 (0.88), MTA2 (0.88), MTOR (0.93), MYB (0.89), MYBBP1A (0.93), MYG1 (0.89), NIBAN2 (0.88), NONO (0.88), NPHP4 (0.91), NSUN2 (0.93), NUDC (0.90), OXSR1 (0.88), P4HB (0.88), PA2G4 (0.91), PAK1 (0.89), PAK2 (0.89), PAN2 (0.89), PARP1 (0.88), PDIA3 (0.97), PDIA4 (0.89), PDP1 (0.89), PHB1 (0.91), PLAA (0.89), POTEF (0.93).
- HSPA8 has a predicted functional interaction (classifier score) with PPIB (0.88), PPM1G (0.91), PPM1M (0.89), PPP1CC (0.90), PPP1R12A (0.88), PRKAA1 (0.89), PRKACA (0.89), PRKACG (0.89), PRKCA (0.89), PRKCE (0.89), PRKCZ (0.89), PRMT1 (0.89), PRMT5 (0.90), PRPF4 (0.93), PSMC5 (0.94), PSMD2 (0.90), PSPC1 (0.89), PTPRF (0.89), PUS7 (0.89), QKI (0.88), RAB1A (0.89), RAB1B (0.93), RAB7A (0.89), RACK1 (0.89), RALY (0.89), RANBP1 (0.91), RANBP2 (0.93), RANGAP1 (0.94), RAP1B (0.89), RAPGEF6 (0.89), RASA1 (0.89), RBBP4 (0.97), RBBP7 (0.97), RBM14 (0.89), RBM39 (0.88), RELA (0.88), RFC1 (0.93), RICTOR (0.89), RIN3 (0.89), RNMT (0.89), ROCK2 (0.91), RPL11 (0.90), RPL13 (0.90), RPL31 (0.90), RPL7 (0.90), RPL8 (0.90), RPLP0 (0.90), RPS16 (0.92), RPS2 (0.90), RPS3 (0.92), RPS3A (0.90), RPS4X (0.91), RPS6KA1 (0.89), RPS6KA3 (0.89), RPS6KB2 (0.89), RPS8 (0.92), RPS9 (0.90), RPSA (0.90), RRAGC (0.89), RRP1B (0.89), RUVBL2 (0.93), S100A9 (0.88), SET (0.88), SF1 (0.89), SFN (0.89), SFPQ (0.93), SGTA (0.91), SHC1 (0.88), SIN3A (0.93), SIN3B (0.89), SIRT2 (0.89), SKP1 (0.90), SMARCA2 (0.96), SMARCE1 (0.88), SNRPA (0.93), SQSTM1 (0.92), SSRP1 (0.90), ST13 (0.91), SUGT1 (0.94), SUPT16H (0.90), SYNCRIP (0.95), SYNE2 (0.88), TAB1 (0.89), TAF15 (0.88), TARDBP (0.88), TBCD (0.89), TCP1 (0.94), TJP1 (0.88), TOLLIP (0.89), TOP2A (0.90), TRAF6 (0.91), TRIM33 (0.88), TTC4 (0.95), TUBB2A (0.91), TUBB2B (0.90), TUBGCP2 (0.90), TXNDC5 (0.89), UBASH3B (0.89), UBQLN2 (0.94), UBXN4 (0.89), USP10 (0.89), USP19 (0.89), USP36 (0.89), USP46 (0.89), VAPB (0.89), VCP (0.98), WDR5 (0.94), WNK1 (0.88), WTAP (0.88), WWP2 (0.89), XRCC5 (0.90), XRCC6 (0.94), XRN2 (0.90), YWHAB (0.88), YWHAE (0.96), YWHAG (0.88), YWHAQ (0.88), YWHAZ (0.91).